Organism: Sellimonas intestinalis VE303-03, genome GCF_023008365.1 (Clostridia); 2 of 33 orthologous groups of one pathway present.

- Rpl7Ae, Ribosomal protein L7Ae (RNA K-turn-binding protein) (COG1358): K5I26_RS13500 (WP_024732242.1, 108 aa)
- RPL14A, Ribosomal protein L14E/L6E/L27E (COG2163): K5I26_RS00235 (WP_024731875.1, 82 aa)
Not found in this genome: RPP1A (COG2058), RPL13 (COG4352), RPL15A (COG1632), RPL18A (COG1727), RPL19A (COG2147), RPL20A (COG2157), RPL21A (COG2139), RPL24A (COG2075), RPL30E (COG1911), RPL31A (COG2097), Rpl32e (COG1717), RPL34A (COG2174), Rpl35A (COG2451), RPL43A (COG1997), RPL37A (COG2126), RPL39 (COG2167), RPL40A (COG1552), RPL42A (COG1631), RPS3A (COG1890), RPS4A (COG1471), RPS6A (COG2125), RPS8A (COG2007), RPS17A (COG1383), RPS19A (COG2238), RPS24A (COG2004), RPS25 (COG4901), RPS26B (COG4830), RPS27ae (COG1998), RPS27A (COG2051), RPS28A (COG2053), RPS30 (COG4919)

Pathway or system: Archaeal ribosomal proteins.
